Target: Ighv1-62-3
Organism: Mus musculus (translated from human by orthology)
Identifier: P01754
Protein name: Ig heavy chain V region 1-62-3

Regulation collected from pathway and interaction resources:
- Arid3a (AT-rich interactive domain-containing protein 3A) acts on Ighv1-62-3 [SPIKE; PMID 12193717]
- Foxp3 (Forkhead box protein P3) regulates transcription of Ighv1-62-3 [HTRIdb; PMID 20554955]
- Transcription factors without a cited paper, each regulates transcription of Ighv1-62-3: Arid3a [TFe, DoRothEA confidence A]